Nicotinate and nicotinamide metabolism in Olsenella timonensis
Subsystem of 1805478.3 (emmamglass/ProbioticsAndWomensHealth), a genome-scale metabolic model of Olsenella timonensis. It holds 12 reactions and 15 genes.
The model file names no subsystems; reactions are grouped by the subsystem or pathway that their identifiers have in BiGG, VMH, KEGG or MetaCyc, so a group may be only a fragment of its pathway.
The model names genes by KEGG entries, such as apv:Apar_0473. These are probably homologs, not this organism's own genes.

1. Rxnbwi-19.X, EC 2.7.1.23
   ATP + NAD ⇌ NADP + ADP + H+  (cytosol)
   Genes: apv:Apar_0473

2. NAD diphosphatase, EC 3.6.1.22, 3.6.1.9
   H2O + NAD → AMP + 2 H+ + Nicotinamide ribonucleotide  (cytosol)
   Genes: mpur:MARPU_12015 or ols:Olsu_1548

3. Atp:Nicotinamide-Nucleotide Adenylyltransferase, Nucleus, EC 2.7.7.1, 2.7.7.18
   Nicotinamide ribonucleotide + ATP ⇌ NAD + PPi  (cytosol)
   Genes: bfi:CIY_18840 or mul:MUL_3692 or ols:Olsu_0869

4. Nicotinamide-D-ribonucleotide amidohydrolase, EC 3.5.1.42
   H2O + Nicotinamide ribonucleotide ⇌ NH3 + Nicotinate ribonucleotide  (cytosol)
   Genes: ols:Olsu_0960

5. Nicotinate Phosphoribosyltransferase, EC 2.4.2.11
   Nicotinate ribonucleotide + PPi ⇌ PRPP + Niacin  (cytosol)
   Genes: apv:Apar_0528 or aaxa:NCTC10138_01451

6. Nicotinate D-ribonucleoside:orthophosphate ribosyltransferase, EC 2.4.2.1
   Nicotinate D-ribonucleoside + Phosphate ⇌ H+ + Niacin + Ribose 1-phosphate  (cytosol)
   Genes: ols:Olsu_1422

7. Nicotinamidase, EC 3.5.1.19, 3.5.1.4
   H2O + Nicotinamide ⇌ NH3 + Niacin  (cytosol)
   Genes: gac:GACE_1655

8. N-Ribosylnicotinamide:orthophosphate ribosyltransferase, EC 2.4.2.1
   Phosphate + N-Ribosylnicotinamide ⇌ H+ + Nicotinamide + Ribose 1-phosphate  (cytosol)
   Genes: ols:Olsu_1422

9. Atp:Nicotinamide-Nucleotide Adenylyltransferase, Nucleus, EC 2.7.7.1, 2.7.7.18
   ATP + Nicotinate ribonucleotide → Deamido-NAD + PPi  (cytosol)
   Genes: bfi:CIY_18840 or mul:MUL_3692 or ols:Olsu_0869

10. Deamino-NAD+ nucleotidohydrolase, EC 3.6.1.22, 3.6.1.9
   H2O + Deamido-NAD ⇌ AMP + 2 H+ + Nicotinate ribonucleotide  (cytosol)
   Genes: mpur:MARPU_12015 or ols:Olsu_1548

11. Nad(+) Synthase (Glutamine-Hydrolysing), EC 6.3.5.1
   H2O + ATP + L-Glutamine + Deamido-NAD → NAD + PPi + AMP + L-Glutamate + 2 H+  (cytosol)
   Genes: olo:ADJ70_04425 or ols:Olsu_0702

12. N-ribosylnicotinamide ribohydrolase, EC 3.2.2.-, 3.2.2.1
   N-Ribosylnicotinamide + H2O → Nicotinamide + beta-D-Ribofuranose + H+  (cytosol)
   Genes: caer:CSV91_08145 or cohn:KCTCHS21_58260